Organism: Malus domestica
Source: MapMan bin assignment (PLAZA 5.0)

Genes assigned to this bin (3):
- MD05G1237000
- MD05G1237500
- MD10G1213800

MapMan bin: Nucleotide metabolism > purines > GMP biosynthesis > IMP dehydrogenase (IMPDH)
Identifier: 6.1.2.2
Parent bin: Nucleotide metabolism > purines > GMP biosynthesis
